# Vesicle trafficking > post-Golgi trafficking > vesicle tethering > TRAPP-II complex-specific components > component TRAPPC13

Organism: Quercus lobata
Source: MapMan bin assignment (PLAZA 5.0)

Genes assigned to this bin (1):
- QL05p039635

Identifier: 22.3.4.6.4
Parent bin: Vesicle trafficking > post-Golgi trafficking > vesicle tethering > TRAPP-II complex-specific components
